# Novobiocin biosynthesis - Bacillus arachidis
KEGG pathway bard00401
Organism: Bacillus arachidis (Prokaryotes > Bacteria > Bacilli > Bacillus)
Genes are placed on KEGG's reference pathway by orthology. The organism may not use every step.
Class: Metabolism > Biosynthesis of other secondary metabolites

Reactions:
  L-Tyrosine <=> 3-(4-Hydroxyphenyl)pyruvate. L-Tyrosine + 2-Oxoglutarate <=> 3-(4-Hydroxyphenyl)pyruvate + L-Glutamate (R00734, EC 2.6.1.1, 2.6.1.9). Catalysed by aspartate aminotransferase: aspB (QRY57_09500); histidinol-phosphate aminotransferase: hisC (QRY57_14800), hisC (QRY57_09365).
  Prephenate => 3-(4-Hydroxyphenyl)pyruvate. Prephenate + NAD+ <=> 3-(4-Hydroxyphenyl)pyruvate + CO2 + NADH + H+ (R01728, EC 1.3.1.12). Catalysed by prephenate dehydrogenase: tyrA (QRY57_14795).

Compounds on the reference map, across all species:
L-Tyrosine; L-Proline; Prephenate; 3-(4-Hydroxyphenyl)pyruvate; Coumermycin A1; Novobiocin; Clorobiocin; 3-Dimethylallyl-4-hydroxyphenylpyruvate; 3-Dimethylallyl-4-hydroxymandelic acid; 3-Dimethylallyl-4-hydroxybenzoate; 3-Dimethylallyl-4-hydroxybenzaldehyde; 3-Dimethylallyl-beta-hydroxy-L-tyrosyl-[pcp]; L-Tyrosyl-[pcp]; beta-Hydroxy-L-tyrosyl-[pcp]; beta-Keto-L-tyrosyl-[pcp]; 2-Hydroxy-beta-keto-L-tyrosyl-[pcp]; 3-Amino-4,7-dihydroxycoumarin; 3-Amino-4,7-dihydroxy-8-chlorocoumarin; L-Prolyl-[pcp]; Chlorobiocic acid; Novclobiocin 105; Novclobiocin 104; Novobiocic acid; Demethyldecarbamoylnovobiocin; Decarbamoylnovobiocin; 3-Methylpyrrole-2,4-dicarboxylic acid; Coumermic acid; Coumermycin D; dTDP-5-dimethyl-L-lyxose; Pyrrole-2-carbonyl-[pcp]; 8-Demethylnovobiocic acid; 5-[[(4,7-Dihydroxy-2-oxo-2H-1-benzopyran-3-yl)amino]carbonyl]-4-methyl-1H-pyrrole-3-carboxylate

Related pathways:
  Arginine and proline metabolism; Phenylalanine, tyrosine and tryptophan biosynthesis; Polyketide sugar unit biosynthesis
